Organism: Bacillus cereus ATCC 14579, genome GCF_000007825.1 (Bacilli); 3 of 5 orthologous groups of one pathway present.

- DeoD, Purine-nucleoside phosphorylase (COG0813; EC 2.4.2.1): BC_RS07255 (WP_000110703.1, 235 aa)
- Apt, Adenine/guanine phosphoribosyltransferases (COG0503; EC 2.4.2.7): BC_RS00265 (WP_000702464.1, 282 aa), BC_RS07785 (WP_000866483.1, 197 aa), BC_RS21995 (WP_000346215.1, 170 aa)
- HptA, Hypoxanthine-guanine phosphoribosyltransferase (COG0634; EC 2.4.2.8): BC_RS00365 (WP_000981841.1, 180 aa), BC_RS24025 (WP_001019295.1, 175 aa)
Not found in this genome: XapA (COG0005), Hpt1 (COG2236)

Pathway or system: Purine salvage.
